# Glycerolipid metabolism - Bifidobacterium pseudocatenulatum
KEGG pathway bpsc00561
Organism: Bifidobacterium pseudocatenulatum (Prokaryotes > Bacteria > Actinomycetota > Bifidobacterium)
Genes are placed on KEGG's reference pathway by orthology. The organism may not use every step.
Class: Metabolism > Lipid metabolism

## Reactions
  1-Acyl-sn-glycerol 3-phosphate => Phosphatidate. Phosphatidate + CoA <=> 1-Acyl-sn-glycerol 3-phosphate + Acyl-CoA (R02241, EC 2.3.1.51). Catalysed by 1-acyl-sn-glycerol-3-phosphate acyltransferase: BBPC_1191.
  sn-Glycerol 3-phosphate => Glycerol. sn-Glycerol 3-phosphate + H2O <=> Glycerol + Orthophosphate (R00841, EC 3.1.3.21). Catalysed by glycerol-1-phosphatase: BBPC_1030.
  1,2-Diacyl-sn-glycerol => Phosphatidate. ATP + 1,2-Diacyl-sn-glycerol <=> ADP + Phosphatidate (R02240, EC 2.7.1.107). Catalysed by diacylglycerol kinase (ATP): BBPC_0383, BBPC_0144.
  1,2-Diacyl-sn-glycerol => 3-D-Glucosyl-1,2-diacylglycerol. UDP-glucose + 1,2-Diacyl-sn-glycerol <=> UDP + 3-D-Glucosyl-1,2-diacylglycerol (R02689, EC 2.4.1.336). Catalysed by 1,2-diacylglycerol 3-beta-glucosyltransferase: BBPC_0432.
  Digalactosyl-diacylglycerol => 1,2-Diacyl-3-beta-D-galactosyl-sn-glycerol. Digalactosyl-diacylglycerol + H2O <=> 1,2-Diacyl-3-beta-D-galactosyl-sn-glycerol + D-Galactose (R04470, EC 3.2.1.22). Catalysed by alpha-galactosidase: BBPC_1797, BBPC_1670, BBPC_1812.
  1,2-Diacyl-sn-glycerol => 1,2-Diacyl-3-alpha-D-glucosyl-sn-glycerol. UDP-glucose + 1,2-Diacyl-sn-glycerol <=> UDP + 1,2-Diacyl-3-alpha-D-glucosyl-sn-glycerol (R10850, EC 2.4.1.337). Catalysed by 1,2-diacylglycerol 3-alpha-glucosyltransferase: BBPC_0579.
  D-Glycerate => 2-Phospho-D-glycerate. D-Glycerate + ATP <=> 2-Phospho-D-glycerate + ADP (R08572, EC 2.7.1.165). Catalysed by glycerate 2-kinase: BBPC_1374.
